Smith-Magenis and Potocki-Lupski syndrome copy number variation
Danio rerio pathway, WikiPathways WP5381
This pathway was inferred from Homo sapiens pathway WP5381.gpml (WP5381_r134446) with a 86.0% conversion rate.
Classified as: disease pathway; Potocki-Lupski syndrome; Smith-Magenis syndrome

The Smith-Magenis syndrome, is the result from a deletion of chr17:chr17:16,82-18,28, while the Potocki-Lupski syndrome is the result of a duplication of this area.

Interactions:
- flcn inhibits ldha (PMID 34381247)
- flcn binds flcn:fnip1 complex (PMID 25775561)
- flcn binds FNIP2:flcn complex (PMID 17028174, 29296509)
- ldha stimulates [glycolysis] (PMID 34381247)
- flcn:fnip1 complex binds rraga (PMID 24081491)
- rraga binds MTORC1:mlst8:rptor:mtor complex (PMID 20381137)
- MTORC1:mlst8:rptor:mtor complex stimulates [MTOR signalling] (PMID 20381137)
- FNIP2:flcn complex stimulates [Autophagy] (PMID 25126726)
- TNFRSF13B binds BAFF:TNFRSF13B complex (PMID 10973284, 19034695)
- TNFRSF13B binds TNFSF13:TNFRSF13B complex (PMID 10973284, 19034695)
- TNFSF13:TNFRSF13B complex binds prdm1a (PMID 19034695)
- TNFSF13:TNFRSF13B complex binds birc2 (PMID 19034695)
- prdm1a inhibits [cell cycle] (PMID 27474451)
- prdm1a inhibits bcl6aa (PMID 25866827)
- prdm1a leads to plasma cell differentiation (PMID 12626569)
- birc2 inhibits map3k14a (BIRC2 inhibits NIK by targetting it for degradation by the ubiquitin proteosome system; PMID 25866827)
- map3k14a stimulates [noncanonical NF-kB pathway] (PMID 25866827)
- MPRIP (mpripa) inhibits RhoA (by binding to RhoA, MPRIP activates the GTPase activity of Rhoa; PMID 15545284)
- MPRIP (mpripa) binds ppp1r12a {P} (PMID 15545284)
- RhoA binds rock1 (PMID 31632513)
- rock1 stimulates [Microtubule cytoskeleton regulation] (PMID 15545284)
- rock1 binds (ptenb, fhod1, ppp1r12a {P}, ETV5, ppp1r14ab) (PMID 26635606)
- rock1 binds limk1b {P} (PMID 31632513)
- flcn leads to specific function unknown
- (miga1, miga2) binds pld6 (PMID 26711011)
- pld6 binds mycb (PMID 26678338)
- mycb stimulates AMPK complex:prkaa1:prkag2b:prkab1b complex (PMID 26678338)
- AMPK complex:prkaa1:prkag2b:prkab1b complex inhibits (yap1, wwtr1) (PMID 26678338)
- (yap1, wwtr1) stimulates stat3 (PMID 34463254)
- BAFF inhibits bcl2l11 (PMID 25866827)
- bcl2l11 binds [Apoptosis] (PMID 11301022, 25866827)
- cardiolipin is converted to phosphatidate (catalysed by pld6; PMID 17028579, 26711011)
- phosphatidate is converted to diacylglycerol (catalysed by lipin family; PMID 24599962)
- phosphatidate stimulates [PiRNA biogenesis] (PMID 21397847)
- phosphatidate leads to mitochondrial fusion (PMID 21397848)
- diacylglycerol leads to Mitochondrial fission (PMID 24599962)
- cfl2 is converted to cfl2 {P} (catalysed by limk1b {P}; PMID 31632513, 26635606)
- cfl2 {P} leads to increase and stabilization of actin filaments
- tfe3b is converted to tfe3b {P} (catalysed by MTORC1:mlst8:rptor:mtor complex; PMID 31672913, 21617040)
- cops3 binds COP9 signalosome:cops7a:cops5:COPS6:COPS8:cops3:cops2:cops4:gps1:Zinc 2+ complex (PMID 37201626)
- COP9 signalosome:cops7a:cops5:COPS6:COPS8:cops3:cops2:cops4:gps1:Zinc 2+ complex stimulates [E3 ubiquitin ligase signalling pathway] (PMID 11337588)
- MED9 binds Core mediator complex:MED9 complex (PMID 19077037)
- Core mediator complex:MED9 complex stimulates [RNA polymerase II] (PMID 33902108)
- rai1 binds clockb (PMID 22578325)
- creb1b is converted to creb1b {P} (inhibited by RASD1; PMID 26739966)
- creb1b stimulates [synaptogenesis and neurogenesis] (PMID 27404655)
- PE leads to PMME (catalysed by pemt; PMID 12431977, 15927961)
- PMME leads to PDME (catalysed by pemt; PMID 12431977, 15927961)
- PDME leads to phosphatidylcholine (catalysed by pemt; PMID 12431977, 15927961)
- phosphatidylcholine stimulates [Phosphatidylcholine catabolism] (PMID 15927961)
- Uracil {P} is converted to Uracil (catalysed by NT5M; PMID 10899995)
- Uracil leads to Protects mitochondrial DNA replication from excess dTTP
- apbb1 binds appb (inhibited by RASD1; PMID 18922798)
- appb stimulates [synaptogenesis and neurogenesis] (PMID 25122912)
- Thymine {P} is converted to Thymine (catalysed by NT5M; PMID 10899995)
- Thymine leads to Protects mitochondrial DNA replication from excess dTTP (PMID 10899995)
- per1b binds melatonin (PMID 27362940)
- melatonin inhibits cortisol (PMID 1609019)
- cortisol inhibits melatonin (PMID 1609019)
- (tp53, jun, itpk1a, irf8) leads to (irf8 {P}, itpk1a {P}, jun {P}, tp53 {P}) (catalysed by COP9 signalosome:cops7a:cops5:COPS6:COPS8:cops3:cops2:cops4:gps1:Zinc 2+ complex; PMID 11285227, 11337588)
- GID4 binds maea:mkln1:armc8:wdr26b:RMND5A:ranbp9:GID4 complex (PMID 31285494)
- drg2 inhibits (ROS, arg2) (PMID 35270019)
- drg2 leads to regulation of endothelial senescence (PMID 35270019)
- MIR33B inhibits pck1 (PMID 33772227)
- MIR33B binds gpr85 (PMID 33772227)
- gpr85 stimulates [Fatty acid synthesis] (PMID 33772227)
- TOM1L2 (tom1l2a) binds tollip:TOM1L2 (tom1l2a) complex (PMID 16412388)
- drc3 binds drc1:drc3:ccdc65 (drc2):gas8 (drc4):tcte1 (drc5):fbxl13:ccdc135 (drc7):EFCAB2:iqcg (drc9):iqcd (drc10):iqca1 (drc11) complex (PMID 36627292)
- drc1:drc3:ccdc65 (drc2):gas8 (drc4):tcte1 (drc5):fbxl13:ccdc135 (drc7):EFCAB2:iqcg (drc9):iqcd (drc10):iqca1 (drc11) complex binds ift22 (PMID 36627292)
- ift22 binds Intraflagellar transport complex B:ift22:ift81:ift74:ttc26 (ift56):ift46:ift52:ift172:ift80:ift88:flr (ift70):ift57:cluap1 (ift38):ift20:ift27:IFT25:traf3ip1 (ift54) complex (PMID 36627292)
- Intraflagellar transport complex B:ift22:ift81:ift74:ttc26 (ift56):ift46:ift52:ift172:ift80:ift88:flr (ift70):ift57:cluap1 (ift38):ift20:ift27:IFT25:traf3ip1 (ift54) complex leads to assembly of the axoneme during spermiogenesis (PMID 36627292, 25411337)
- atpaf2 stimulates ATP synthase complex (PMID 11410595)
- Y RNA binds RO60 (PMID 26159929, 32285422)
- Y RNA leads to Initiation of chromosomal DNA replication (PMID 26159929, 32285422)
- RO60 leads to RNA stability and cellular stress response (PMID 26159929, 32285422)
- myo15ab leads to traffics and delivers critical molecules required for stereocilia development (PMID 33372036)
- (nr1h3, NR1H2) stimulates srebf1 (PMID 11287605)
- srebf1 binds (foxa1, foxa2, her13, ferd3l) (PMID 32375051)
- srebf1 stimulates [Fatty acid synthesis] (PMID 11287605)
- (foxa1, foxa2, her13, ferd3l) is converted to Midbrain dopaminergic neurogenesis (PMID 32375051)
- mRNA {Me} is converted to mRNA (catalysed by alkbh5; demethylation of N6-methyadenosine; oxidatively demethylation; PMID 23177736, 24616105, 24778178, 24489119)
- mRNA leads to late meiotic and haploid phases of spermatogenesis (PMID 23177736, 24489119)
- drc3 binds ift81 (PMID 36627292)
- drc3 binds ift74 (PMID 36627292)
- ift81 binds Intraflagellar transport complex B:ift22:ift81:ift74:ttc26 (ift56):ift46:ift52:ift172:ift80:ift88:flr (ift70):ift57:cluap1 (ift38):ift20:ift27:IFT25:traf3ip1 (ift54) complex (PMID 36627292)
- ift74 binds Intraflagellar transport complex B:ift22:ift81:ift74:ttc26 (ift56):ift46:ift52:ift172:ift80:ift88:flr (ift70):ift57:cluap1 (ift38):ift20:ift27:IFT25:traf3ip1 (ift54) complex (PMID 36627292)
- (pck1, g6pca.2 (g6pc1a.2)) stimulates Gluconeogenesis (PMID 33772227)
- 3xcltcb:2xclta:cltb complex binds Endosome (catalysed by tollip:TOM1L2 (tom1l2a) complex; PMID 16412388)
- myo16 binds Endosome (catalysed by tollip:TOM1L2 (tom1l2a) complex; PMID 28591580, 23781020)
- hbp1 is converted to hbp1 {Ub} (catalysed by maea:mkln1:armc8:wdr26b:RMND5A:ranbp9:GID4 complex; PMID 29911972)
- top3a modifies Zinc 2+:blm:rmi2:rmi1:top3a:Magnesium 2+:BTR complex complex (PMID 23543275)
- top3a leads to decatenation and segregation of mtDNA (PMID 29290614)
- Zinc 2+:blm:rmi2:rmi1:top3a:Magnesium 2+:BTR complex complex leads to [Homologous recombination] (PMID 29290614)
- flii binds carm1:grip1 complex
- mief2 binds denr [mitochondria] (PMID 30338314, 23921378)
- denr [mitochondria] stimulates clec16a [mitochondria] (PMID 32312970)
- denr [mitochondria] stimulates mitochondrial fission [mitochondria] (PMID 35023587, 30338314)
- denr [mitochondria] binds baxa (LOC100004321) [mitochondria] (PMID 32312970, 35023587)
- clec16a [mitochondria] binds rnf41 (By binding to RNF41, CLEC16A stabilizes RNF41 and prevents its degradation. Therefore does CLEC16A stimulate RNF41; PMID 24949970, 37175930)
- baxa (LOC100004321) [mitochondria] stimulates cytochrome C release (PMID 32312970, 35023587)
- cytochrome C release stimulates [Apoptosis] (PMID 32312970, 35023587)
- smcr8a inhibits mlst8:rptor:mtor:MTORC1 complex (PMID 30696333, 31847700)
- smcr8a binds C9orf72-SMCR8:C13H9orf72 (zgc:100846):wdr41:smcr8a complex (PMID 27193190)
- mlst8:rptor:mtor:MTORC1 complex inhibits [Autophagy] (PMID 31554253)
- C9orf72-SMCR8:C13H9orf72 (zgc:100846):wdr41:smcr8a complex stimulates ulk1b:rb1cc1:atg13:atg101:ULK1 complex complex (PMID 30696333)
- ulk1b:rb1cc1:atg13:atg101:ULK1 complex complex stimulates [Autophagy] (PMID 30696333)
- llgl1 binds MYH2 (PMID 15735678)
- llgl1 binds pard6b:PAR cell polarity complex:prkci:PARD3 complex (PMID 12725730)
- MYH2 leads to regulation of cytoskeleton (PMID 15735678)
- pard6b:PAR cell polarity complex:prkci:PARD3 complex leads to regulation of epithelial cell polarity (PMID 12725730, 15735678)
- pyridoxal 5'-phosphate(2-) binds shmt1 (PMID 34439169)
- myd88 binds TLR4:myd88 complex (inhibited by flii; PMID 16424162, 29990871)
- TLR4:myd88 complex stimulates nfkb1:NF-κB P50/P65:rela complex (stimulates translocation to the nucleus; PMID 16424162, 29990871)
- nfkb1:NF-κB P50/P65:rela complex -> tnfb (transcription/translation) (PMID 29990871)
- nfkb1:NF-κB P50/P65:rela complex -> il1fma (transcription/translation) (PMID 29990871)
- tnfb stimulates [TNF-α signaling pathway] (PMID 11005254)
- il1fma leads to homeostatic functions such as feeding, sleeping and temperature but also role in inflammation and pain (PMID 19166877)
- glycine is converted to L-serine + one-carbon compound (catalysed by shmt1; PMID 8505317, 24698160)
- usp8 modifies rnf41 (PMID 24949970)
- gdi2:rab10 complex is converted to rab10 (catalysed by llgl1; PMID 21856246)
- rab10 leads to Axonogenesis (PMID 21856246)
- one-carbon compound leads to synthesis of methionine, thymidylate, and purines in the cytoplasm. (PMID 29452640)
- prkn [mitochondria] binds prkn {Ub} (catalysed by rnf41; PMID 18541373, 15632191, 37175930)
- prkn [mitochondria] stimulates [Mitophagy] (PMID 24949970)
- rab8a {GDP} is converted to rab8a {GTP} (catalysed by C9orf72-SMCR8:C13H9orf72 (zgc:100846):wdr41:smcr8a complex; PMID 20562859, 27103069)
- rab8a {GTP} stimulates [Autophagy] (PMID 28720835)
- rab39ba {GDP} is converted to rab39ba {GTP} (catalysed by C9orf72-SMCR8:C13H9orf72 (zgc:100846):wdr41:smcr8a complex; PMID 20562859, 27103069)
- rab39ba {GTP} stimulates [Autophagy] (PMID 32761840)
- (cry1b, cry2, per1b) is converted to (cry1b {P}, cry2 {P}, per1b {P}) (catalysed by cdk1; PMID 36675058, 25271155, 30558467)
- (cry1b {P}, cry2 {P}, per1b {P}) inhibits arntl1b (bmal1b):clockb complex (PMID 36675058)
- arntl1b (bmal1b):clockb complex binds (cry1b, cry2, per1b) (PMID 22578325, 36675058)

Also drawn, without a connecting line: Metabolite; SMCR5; SMCR2

Genes and proteins (149): irf8, itpk1a, jun, tfe3b, tfeb, ptenb, cry1b, creb1b, stat3, ldha, prkaa1, usp8, fhod1, mlst8, rraga, appb, apbb1, yap1, miga1, mycb, tp53, carm1, maea, drc1, prkn, zgc:100846, nr1h3, rab8a, rnf41, nfkb1, ift81, pck1, tollip, wdr41, drc3, ro60, cltcb, tnfb, grip1, pard6b, mpripa, clta, gpr85, hbp1, myo16, arg2, pemt, smcr8a, denr, gdi2, foxa1, nt5m, fnip2, tnfrsf13b, cops3, map3k14a, atpaf2, ppp1r12a, rai1, prdm1a, gid4, alkbh5, drg2, LOC100004321, mief2, clec16a, cfl2, top3a, flii, rasd1, bcl2l11, cry2, tom1l2a, per1b, flcn, rock1, limk1b, blm, tnfsf13, rmi2, myo15ab, rmi1, bmal1b, srebf1, med9, cdk1, birc2, bcl6aa, llgl1, clockb, shmt1, rab39ba, ulk1b, rb1cc1, atg13, atg101, rptor, mtor, myd88, rela, il1fma, prkci, PARD3, rab10, drc2, drc4, drc5, fbxl13, drc7, drc9, drc10, drc11, ift74, ift22, ift56, ift46, ift52, ift172, ift80, ift88, ift70, ift57, ift38, ift20, ift27, ift54, cltb, g6pc1a.2, foxa2, her13, ferd3l, mkln1, armc8, wdr26b, ranbp9, pld6, miga2, prkag2b, prkab1b, wwtr1, ppp1r14ab, fnip1, cops7a, cops5, cops6, cops8, cops2, cops4, gps1

Metabolites: Thymine (ChEBI 17821), PDME (ChEBI 64572), phosphatidate (ChEBI 57739), PE (ChEBI 16038), Uracil (ChEBI 17568), cardiolipin (ChEBI 28494), diacylglycerol (ChEBI 85694), ROS (ChEBI 26523), mRNA (ChEBI 33699), cortisol (ChEBI 17650), Zinc 2+ (ChEBI 29105), one-carbon compound (ChEBI 64708), L-serine (ChEBI 33384), melatonin (ChEBI 16796), glycine (ChEBI 57305), Magnesium 2+ (ChEBI 18420), pyridoxal 5'-phosphate(2-) (ChEBI 597326), PMME (ChEBI 64573), phosphatidylcholine (ChEBI 64482), Metabolite

Linked pathways: MTOR signalling; Phosphatidylcholine catabolism; Microtubule cytoskeleton regulation; Autophagy; RNA polymerase II; E3 ubiquitin ligase signalling pathway; glycolysis; synaptogenesis and neurogenesis; cell cycle; noncanonical NF-kB pathway; PiRNA biogenesis; Fatty acid synthesis; TNF-α signaling pathway; Mitophagy; Homologous recombination; Apoptosis; Pathway
Diagram labels: Chr17: 16,812,771; Legend; Data node for a protein coding gene or its protein; Gene Product; Data node for a RNA gene or its RNA transcript; Data node for a pseudogene; Data node for a metabolite; Data node for a pathway; inactive state; Complex; Phosphorylated protein; Ubiquitinated protein; Methylated protein or gene; Chr17: 18,280,000
Notes on components:
- MPRIP (mpripa): KIAA0864, M-RIP, MRIP, RHOIP3, RIP3, p116Rip are other names for MPRIP
- TNFRSF13B: CD267, CVID, CVID2, RYZN, TACI, TNFRSF14B are synonyms
- TNFRSF13B: expressed on CD27+ B memory cells
- TNFRSF13B: receptor for TNFSF 13 and BAFF
- map3k14a: NIK is short for NF-κB-inducing kinase
- BAFF: Blys is a synonym
- mief2: outer mitochondrial membrane
- bcl2l11: also known as BCL2L11
- TNFSF13: APRIL is a synonym of TNFSF13
- myo15ab: expressed in hair cells of the inner ear
- birc2: cIAP-1 is a synonym for BIRC2
- il1fma: proinflammatory cytokine
- mRNA {Me}: demethylation of N6-methyladenosine (m6A)
- drc3: Is protein of LRRC48
- pld6: ZUC and MitoPLD are different names for PLD6
Literature for components:
- TNFRSF13B: PMID 23269199
- cltb: PMID 16699812
References:
- Karagianni F et al. (2022) Predominant Role of mTOR Signaling in Skin Diseases with Therapeutic Potential. Int J Mol Sci. PMID 35163615
- Matsumura R et al. (2014) The mammalian circadian clock protein period counteracts cryptochrome in phosphorylation dynamics of circadian locomotor output cycles kaput (CLOCK). J Biol Chem. PMID 25271155
- Samangouei P et al. (2018) MiD49 and MiD51: New mediators of mitochondrial fission and novel targets for cardioprotection. Cond Med. PMID 30338314
- Zheng G et al. (2013) ALKBH5 is a mammalian RNA demethylase that impacts RNA metabolism and mouse fertility. Mol Cell. PMID 23177736
- Zhong L et al. (2005) RING finger ubiquitin-protein isopeptide ligase Nrdp1/FLRF regulates parkin stability and activity. J Biol Chem. PMID 15632191
- Williams SR et al. (2012) Smith-Magenis syndrome results in disruption of CLOCK gene transcription and reveals an integral role for RAI1 in the maintenance of circadian rhythmicity. Am J Hum Genet. PMID 22578325
- Leong KG et al. (2000) Signaling pathways mediated by tumor necrosis factor alpha. Histol Histopathol. PMID 11005254
- Settembre C et al. (2011) TFEB links autophagy to lysosomal biogenesis. Science. PMID 21617040
- Zhang F et al. (2023) COPS3 inhibition promotes cell proliferation blockage and anoikis via regulating PFKFB3 in osteosarcoma cancer cells. Eur J Pharmacol. PMID 37201626
- Minton DR et al. (2018) Serine Catabolism by SHMT2 Is Required for Proper Mitochondrial Translation Initiation and Maintenance of Formylmethionyl-tRNAs. Mol Cell. PMID 29452640
- Martins G et al. (2008) Regulation and functions of Blimp-1 in T and B lymphocytes. Annu Rev Immunol. PMID 18370921
- Rengachari S et al. (2021) Structure of the human Mediator-RNA polymerase II pre-initiation complex. Nature. PMID 33902108
- Maitland MER et al. (2019) The mammalian CTLH complex is an E3 ubiquitin ligase that targets its subunit muskelin for degradation. Sci Rep. PMID 31285494
- Shao Q et al. (2020) C9orf72 and smcr8 mutant mice reveal MTORC1 activation due to impaired lysosomal degradation and exocytosis. Autophagy. PMID 31847700
- Nicholls TJ et al. (2018) Topoisomerase 3α Is Required for Decatenation and Segregation of Human mtDNA. Mol Cell. PMID 29290614
- Zhang Y et al. (2015) Effect of TACI signaling on humoral immunity and autoimmune diseases. J Immunol Res. PMID 25866827
- Shields DJ et al. (2005) Localization-independent regulation of homocysteine secretion by phosphatidylethanolamine N-methyltransferase. J Biol Chem. PMID 15927961
- Monteleone P et al. (1992) Temporal relationship between melatonin and cortisol responses to nighttime physical stress in humans. Psychoneuroendocrinology. PMID 1609019
- He L et al. (2021) YAP and TAZ are transcriptional co-activators of AP-1 proteins and STAT3 during breast cellular transformation. Elife. PMID 34463254
- . PMID 11301022
- Sullivan PM et al. (2016) The ALS/FTLD associated protein C9orf72 associates with SMCR8 and WDR41 to regulate the autophagy-lysosome pathway. Acta Neuropathol Commun. PMID 27193190
- Valkov N et al. (2020) Y RNAs: Biogenesis, Function and Implications for the Cardiovascular System. Adv Exp Med Biol. PMID 32285422
- Dossou AS et al. (2019) The Emerging Roles of mTORC1 in Macromanaging Autophagy. Cancers (Basel). PMID 31554253
- Lan Y et al. (2019) SMCR8 negatively regulates AKT and MTORC1 signaling to modulate lysosome biogenesis and tissue homeostasis. Autophagy. PMID 30696333
- Su Q et al. (2018) Role of TLR4/MyD88/NF-κB signaling pathway in coronary microembolization-induced myocardial injury prevented and treated with nicorandil. Biomed Pharmacother. PMID 29990871
- Lawrence RE et al. (2019) Structural mechanism of a Rag GTPase activation checkpoint by the lysosomal folliculin complex. Science. PMID 31672913
- Chen YD et al. (2017) Exophagy of annexin A2 via RAB11, RAB8A and RAB27A in IFN-γ-stimulated lung epithelial cells. Sci Rep. PMID 28720835
- Bech-Otschir D et al. (2001) COP9 signalosome-specific phosphorylation targets p53 to degradation by the ubiquitin system. EMBO J. PMID 11285227
- Duan C et al. (2020) Drp1 regulates mitochondrial dysfunction and dysregulated metabolism in ischemic injury via Clec16a-, BAX-, and GSH- pathways. Cell Death Dis. PMID 32312970
- Zhang J et al. (2016) CREB-mediated synaptogenesis and neurogenesis is crucial for the role of 5-HT1a receptors in modulating anxiety behaviors. Sci Rep. PMID 27404655
- Garrow TA et al. (1993) Cloning of human cDNAs encoding mitochondrial and cytosolic serine hydroxymethyltransferases and chromosomal localization. J Biol Chem. PMID 8505317
- Huang H et al. (2011) piRNA-associated germline nuage formation and spermatogenesis require MitoPLD profusogenic mitochondrial-surface lipid signaling. Dev Cell. PMID 21397848
- Agbu P et al. (2021) MicroRNA-mediated regulation of glucose and lipid metabolism. Nat Rev Mol Cell Biol. PMID 33772227
- La Cava A (2013) Targeting the BLyS-APRIL signaling pathway in SLE. Clin Immunol. PMID 23269199
- Tang BL (2021) RAB39B's role in membrane traffic, autophagy, and associated neuropathology. J Cell Physiol. PMID 32761840
- Schimanski CC et al. (2005) Reduced expression of Hugl-1, the human homologue of Drosophila tumour suppressor gene lgl, contributes to progression of colorectal cancer. Oncogene. PMID 15735678
- Tumbarello DA et al. (2013) Myosin VI and its cargo adaptors - linking endocytosis and autophagy. J Cell Sci. PMID 23781020
- Ren K et al. (2009) Role of interleukin-1beta during pain and inflammation. Brain Res Rev. PMID 19166877
- Baumkötter F et al. (2014) Amyloid precursor protein dimerization and synaptogenic function depend on copper binding to the growth factor-like domain. J Neurosci. PMID 25122912
- Takahashi H et al. (2009) Saccharomyces cerevisiae Med9 comprises two functionally distinct domains that play different roles in transcriptional regulation. Genes Cells. PMID 19077037
- Zhang Y et al. (2016) Mitoguardin Regulates Mitochondrial Fusion throughMitoPLD and Is Required for Neuronal Homeostasis. Mol Cell. PMID 26711011
- Tramonti A et al. (2021) Metformin Is a Pyridoxal-5'-phosphate (PLP)-Competitive Inhibitor of SHMT2. Cancers (Basel). PMID 34439169
- Sancak Y et al. (2010) Ragulator-Rag complex targets mTORC1 to the lysosomal surface and is necessary for its activation by amino acids. Cell. PMID 20381137
- Lampert F et al. (2018) The multi-subunit GID/CTLH E3 ubiquitin ligase promotes cell proliferation and targets the transcription factor Hbp1 for degradation. Elife. PMID 29911972
- Nguyen TP et al. (2017) Amino acid and small GTPase regulation of mTORC1. Cell Logist. PMID 29296509
- Ono M et al. (2023) The Circadian Clock, Nutritional Signals and Reproduction: A Close Relationship. Int J Mol Sci. PMID 36675058
- Yamanaka T et al. (2003) Mammalian Lgl forms a protein complex with PAR-6 and aPKC independently of PAR-3 to regulate epithelial cell polarity. Curr Biol. PMID 12725730
- Manthei KA et al. (2013) The BLM dissolvasome in DNA replication and repair. Cell Mol Life Sci. PMID 23543275
- Györy I et al. (2003) Identification of a functionally impaired positive regulatory domain I binding factor 1 transcription repressor in myeloma cell lines. J Immunol. PMID 12626569
- Zhou S et al. (2023) DRC3 is an assembly adapter of the nexin-dynein regulatory complex functional components during spermatogenesis in humans and mice. Signal Transduct Target Ther. PMID 36627292
- Petit CS et al. (2013) Recruitment of folliculin to lysosomes supports the amino acid-dependent activation of Rag GTPases. J Cell Biol. PMID 24081491
- Wan Z et al. (2016) PRDM1 overexpression induce G0/G1 arrest in DF-1 cell line. Gene. PMID 27474451
- Farshadi E et al. (2019) The positive circadian regulators CLOCK and BMAL1 control G2/M cell cycle transition through Cyclin B1. Cell Cycle. PMID 30558467
- Palmer CS et al. (2013) Adaptor proteins MiD49 and MiD51 can act independently of Mff and Fis1 in Drp1 recruitment and are specific for mitochondrial fission. J Biol Chem. PMID 23921378
- Xu C et al. (2014) Structures of human ALKBH5 demethylase reveal a unique binding mode for specific single-stranded N6-methyladenosine RNA demethylation. J Biol Chem. PMID 24778178
- Behrends C et al. (2010) Network organization of the human autophagy system. Nature. PMID 20562859
- Yu F et al. (2008) Parkin is ubiquitinated by Nrdp1 and abrogates Nrdp1-induced oxidative stress. Neurosci Lett. PMID 18541373
- Pandey R et al. (2023) CLEC16A-An Emerging Master Regulator of Autoimmunity and Neurodegeneration. Int J Mol Sci. PMID 37175930
- Yoshikawa T et al. (2001) Identification of liver X receptor-retinoid X receptor as an activator of the sterol regulatory element-binding protein 1c gene promoter. Mol Cell Biol. PMID 11287605
- Le AN et al. (2022) DRG2 Depletion Promotes Endothelial Cell Senescence and Vascular Endothelial Dysfunction. Int J Mol Sci. PMID 35270019
- Sellier C et al. (2016) Loss of C9ORF72 impairs autophagy and synergizes with polyQ Ataxin-2 to induce motor neuron dysfunction and cell death. EMBO J. PMID 27103069
- Royle SJ (2006) The cellular functions of clathrin. Cell Mol Life Sci. PMID 16699812
- Jenner A et al. (2022) DRP1 interacts directly with BAX to induce its activation and apoptosis. EMBO J. PMID 35023587
- Kowalski MP et al. (2015) Functional roles of non-coding Y RNAs. Int J Biochem Cell Biol. PMID 26159929
- Lyapina S et al. (2001) Promotion of NEDD-CUL1 conjugate cleavage by COP9 signalosome. Science. PMID 11337588
- Wang ZG et al. (2001) Atp11p and Atp12p are assembly factors for the F(1)-ATPase in human mitochondria. J Biol Chem. PMID 11410595
- Choi SY et al. (2006) A common lipid links Mfn-mediated mitochondrial fusion and SNARE-regulated exocytosis. Nat Cell Biol. PMID 17028579
- Watanabe T et al. (2011) MITOPLD is a mitochondrial protein essential for nuage formation and piRNA biogenesis in the mouse germline. Dev Cell. PMID 21397847
- Soleimanpour SA et al. (2014) The diabetes susceptibility gene Clec16a regulates mitophagy. Cell. PMID 24949970
- Baba T et al. (2014) Phosphatidic acid (PA)-preferring phospholipase A1 regulates mitochondrial dynamics. J Biol Chem. PMID 24599962
- Deng Z et al. (2019) RhoA/ROCK pathway: implication in osteoarthritis and therapeutic targets. Am J Transl Res. PMID 31632513
- Oda T et al. (2015) Detailed structural and biochemical characterization of the nexin-dynein regulatory complex. Mol Biol Cell. PMID 25411337
- Lau KF et al. (2008) Dexras1 interacts with FE65 to regulate FE65-amyloid precursor protein-dependent transcription. J Biol Chem. PMID 18922798
- Koga Y et al. (2005) p116Rip decreases myosin II phosphorylation by activating myosin light chain phosphatase and by inactivating RhoA. J Biol Chem. PMID 15545284
- Hartmann S et al. (2015) The Function of Rho-Associated Kinases ROCK1 and ROCK2 in the Pathogenesis of Cardiovascular Disease. Front Pharmacol. PMID 26635606
- . PMID 27362940
- Shields DJ et al. (2003) Membrane topography of human phosphatidylethanolamine N-methyltransferase. J Biol Chem. PMID 12431977
- Wang T et al. (2006) Flightless I homolog negatively modulates the TLR pathway. J Immunol. PMID 16424162
- Katoh Y et al. (2006) Recruitment of clathrin onto endosomes by the Tom1-Tollip complex. Biochem Biophys Res Commun. PMID 16412388
- Jiang F et al. (2021) The ATPase mechanism of myosin 15, the molecular motor mutated in DFNB3 human deafness. J Biol Chem. PMID 33372036
- Yu G et al. (2000) APRIL and TALL-I and receptors BCMA and TACI: system for regulating humoral immunity. Nat Immunol. PMID 10973284
- Wang T et al. (2011) Lgl1 activation of rab10 promotes axonal membrane trafficking underlying neuronal polarization. Dev Cell. PMID 21856246
- Greenwood MP et al. (2016) Rasd1, a small G protein with a big role in the hypothalamic response to neuronal activation. Mol Brain. PMID 26739966
- Treml JF et al. (2009) The BLyS family: toward a molecular understanding of B cell homeostasis. Cell Biochem Biophys. PMID 19034695
- Aik W et al. (2014) Structure of human RNA N6-methyladenine demethylase ALKBH5 provides insights into its mechanisms of nucleic acid recognition and demethylation. Nucleic Acids Res. PMID 24489119
- Feng C et al. (2014) Crystal structures of the human RNA demethylase Alkbh5 reveal basis for substrate recognition. J Biol Chem. PMID 24616105
- Woodford MR et al. (2021) The tumor suppressor folliculin inhibits lactate dehydrogenase A and regulates the Warburg effect. Nat Struct Mol Biol. PMID 34381247
- Toledo EM et al. (2020) Srebf1 Controls Midbrain Dopaminergic Neurogenesis. Cell Rep. PMID 32375051
- Pinthong C et al. (2014) Distinct biochemical properties of human serine hydroxymethyltransferase compared with the Plasmodium enzyme: implications for selective inhibition. FEBS J. PMID 24698160
- Dunlop EA et al. (2014) FLCN, a novel autophagy component, interacts with GABARAP and is regulated by ULK1 phosphorylation. Autophagy. PMID 25126726
- (2000) A deoxyribonucleotidase in mitochondria: involvement in regulation of dNTP pools and possible link to genetic disease Proc Natl Acad Sci U S A. PMID 10899995
- Masters TA et al. (2017) MYO6 Regulates Spatial Organization of Signaling Endosomes Driving AKT Activation and Actin Dynamics. Cell Rep. PMID 28591580
- von Eyss B et al. (2015) A MYC-Driven Change in Mitochondrial Dynamics Limits YAP/TAZ Function in Mammary Epithelial Cells and Breast Cancer. Cancer Cell. PMID 26678338
- Baba M et al. (2006) Folliculin encoded by the BHD gene interacts with a binding protein, FNIP1, and AMPK, and is involved in AMPK and mTOR signaling. Proc Natl Acad Sci U S A. PMID 17028174
- Hasumi H et al. (2015) Folliculin-interacting proteins Fnip1 and Fnip2 play critical roles in kidney tumor suppression in cooperation with Flcn. Proc Natl Acad Sci U S A. PMID 25775561